753.27 (emmamglass/PATHGENN): Lysine biosynthesis
Organism: Pasteurella canis
10 reactions and 14 genes.
The model file names no subsystems; reactions are grouped by the subsystem or pathway that their identifiers have in BiGG, VMH, KEGG or MetaCyc, so a group may be only a fragment of its pathway.
Identifiers like ths:TES1_1613 are KEGG genes, often of other species, which seem to stand in for this genome's matching genes.

1. N-Succinyl-LL-2,6-diaminoheptanedioate amidohydrolase, EC 3.5.1.18
   N-Succinyl-L-2,6-diaminopimelate + H2O <=> Succinate + LL-2,6-Diaminopimelate  (cytosol)
   Genes: pdag:4362423_00253 or ths:TES1_1613

2. DAPE, EC 5.1.1.7
   LL-2,6-Diaminopimelate <=> meso-2,6-Diaminopimelate  (cytosol)
   Genes: pdag:4362423_02052

3. DAP-decarboxylase, EC 4.1.1.20
   H+ + meso-2,6-Diaminopimelate => L-Lysine + CO2  (cytosol)
   Genes: pdag:4362423_01449

4. Udp-N-Acetylmuramoyl-L-Alanyl-D-Glutamate:(L)-Meso-2,6-Diaminoheptanedioate Gamma-Ligase (Adp-Forming), EC 6.3.2.13
   UDP-N-acetylmuramoyl-L-alanyl-D-glutamate + ATP + meso-2,6-Diaminopimelate => UDP-N-acetylmuramoyl-L-alanyl-D-gamma-glutamyl-meso-2-6-diaminopimelate + ADP + Phosphate + H+  (cytosol)
   Genes: pmu:PM0137

5. UDP-N-acetylmuramoyl-L-alanyl-D-glutamyl-meso-2,6-diaminopimeloyl-D-alanyl-D-alanine synthetase, EC 6.3.2.10, 6.3.2.15
   ATP + Ala-Ala + UDP-N-acetylmuramoyl-L-alanyl-D-gamma-glutamyl-meso-2-6-diaminopimelate <=> ADP + Phosphate + H+ + UDP-N-acetylmuramoyl-L-alanyl-D-glutamyl-6-carboxy-L-lysyl-D-alanyl- D-alanine  (cytosol)
   Genes: halk:CUU95_12670 or thu:AC731_011185 or pmv:PMCN06_1164 or hmo:HM1_1592

6. 2-Aminoadipic Aminotransferase, EC 2.6.1.39
   2-Oxoglutarate + L-2-Aminoadipate <=> 2-Oxoadipate + L-Glutamate  (cytosol)
   Genes: cfm:BJL90_18620

7. N-Succinyl-L-2,6-Diaminoheptanedioate:2-Oxoglutarate Amino-Transferase, EC 2.6.1.17
   2-Oxoglutarate + N-Succinyl-L-2,6-diaminopimelate <=> L-Glutamate + N-Succinyl-L-2-amino-6-oxopimelate  (cytosol)
   Genes: pdag:4362423_00212

8. Succinyl-Coa:2,3,4,5-Tetrahydropyridine-2,6-Dicarboxylate N-Succinyltransferase, EC 2.3.1.117
   Succinyl-CoA + tetrahydrodipicolinate + H2O <=> N-Succinyl-L-2-amino-6-oxopimelate + CoA  (cytosol)
   Genes: sper:EW093_11820 or pdag:4362423_00723

9. (S)-2,3,4,5-tetrahydropyridine-2,6-dicarboxylate:NAD(P)+ oxidoreductase, EC 1.3.1.26
   NAD + tetrahydrodipicolinate <=> Dihydrodipicolinate + NADH + H+  (cytosol)
   Genes: pmu:PM0726

10. (S)-2,3,4,5-tetrahydropyridine-2,6-dicarboxylate:NAD(P)+ oxidoreductase, EC 1.3.1.26
   NADP + tetrahydrodipicolinate <=> NADPH + H+ + Dihydrodipicolinate  (cytosol)
   Genes: pmu:PM0726

Genes: pdag:4362423_00253, ths:TES1_1613, cfm:BJL90_18620, pdag:4362423_02052, pdag:4362423_01449, sper:EW093_11820, pdag:4362423_00723, pmu:PM0137, halk:CUU95_12670, thu:AC731_011185, pmv:PMCN06_1164, hmo:HM1_1592, pmu:PM0726, pdag:4362423_00212